Coenzyme A biosynthesis in Marinomonas balearica

Class: Cofactor biosynthesis. Proteins placed by automatic annotation (unreviewed entries).

Sub-pathway: CoA from (R)-pantothenate
Step 1 of 5: pantothenate kinase (EC 2.7.1.33). Genes: coaX (DFP79_2065, A0A4R6M756)
  (R)-pantothenate + ATP = (R)-4'-phosphopantothenate + ADP + H(+) [RHEA:16373]
Step 3 of 5: phosphopantothenoylcysteine decarboxylase (EC 4.1.1.36); phosphopantothenate--cysteine ligase (CTP) (EC 6.3.2.5). Genes: coaBC (DFP79_3242, A0A4R6M3W4)
  N-[(R)-4-phosphopantothenoyl]-L-cysteine + H(+) = (R)-4'-phosphopantetheine + CO2 [RHEA:16793]
  (R)-4'-phosphopantothenate + L-cysteine + CTP = N-[(R)-4-phosphopantothenoyl]-L-cysteine + CMP + diphosphate + H(+) [RHEA:19397]
Step 4 of 5: pantetheine-phosphate adenylyltransferase (EC 2.7.7.3). Genes: coaD (DFP79_3476, A0A4R6M4B5)
  (R)-4'-phosphopantetheine + ATP + H(+) = 3'-dephospho-CoA + diphosphate [RHEA:19801]
Step 5 of 5: dephospho-CoA kinase (EC 2.7.1.24). Genes: coaE (DFP79_2623, A0A4R6M6E6)
  3'-dephospho-CoA + ATP = ADP + CoA + H(+) [RHEA:18245]
